# Protein translocation > endoplasmic reticulum > co-translational insertion system > Sec61 subcomplex > subunit beta

Organism: Carpinus fangiana
Source: MapMan bin assignment (PLAZA 5.0)

Genes assigned to this bin (2):
- Cfa011139
- Cfa011350

Identifier: 23.3.1.3.2
Parent bin: Protein translocation > endoplasmic reticulum > co-translational insertion system > Sec61 subcomplex
